One subsystem of EMBL GEMs Streptomyces melanosporofaciens DSM 40318, a genome-scale metabolic model of Streptomyces melanosporofaciens DSM 40318: 10 reactions and 4 genes.
The model file names no subsystems; reactions are grouped by the subsystem or pathway that their identifiers have in BiGG, VMH, KEGG or MetaCyc, so a group may be only a fragment of its pathway.

- 3 H+ + (S)-Methylmalonyl-CoA + 2 NADPH + Arachidic acid → CO2 + CoA + H2O + 2 NADP+ + Methyl behenic acid in the cytosol. FASm220, encoded by WP_093467265.1.
- 3 H+ + (S)-Methylmalonyl-CoA + 2 NADPH + Methyl behenic acid → CO2 + CoA + H2O + 2 NADP+ + Dimethyl lignoceric acid in the cytosol. FASm240, encoded by WP_093467265.1.
- 3 H+ + (S)-Methylmalonyl-CoA + 2 NADPH + Dimethyl lignoceric acid → CO2 + CoA + H2O + 2 NADP+ + Tri-methyl hexacosanoate in the cytosol. FASm260, encoded by WP_093467265.1.
- 3 H+ + (S)-Methylmalonyl-CoA + 2 NADPH + Tri-methyl hexacosanoate → CO2 + CoA + H2O + 2 NADP+ + Tetra-methyl octacosanoate in the cytosol. FASm280, encoded by WP_093467265.1.
- 2 H+ + 2 Tetra-methyl octacosanoate + Phthiocerol A → 2 H2O + Phthiocerol dimycocerosate A (Mtb) in the cytosol. PDIMAS, no gene assigned.
- 5 L Glutamyl L alanine → L-Alanine + 5-Oxoproline in the cytosol. GGLUCT2, no gene assigned.
- 14 H+ + 2 Malonyl-CoA + 2 (S)-Methylmalonyl-CoA + 10 NADPH + Eicosanoyl-ACP (n-C20:0) → 2 CO2 + 4 CoA + 5 H2O + 10 NADP+ + Phthiocerol precursor bound ACP in the cytosol. PREPTHS, encoded by WP_093466451.1 and WP_093467265.1 and WP_093470652.1.
- H2O + Phthiocerol precursor bound ACP → Acyl carrier protein + H+ + Phthiocerol precursor in the cytosol. PREPHACPH, encoded by WP_093467280.1.
- H+ + Phthiocerol precursor → CO2 + Phthiodolone in the cytosol. PHTHDLS, no gene assigned.
- S-Adenosyl-L-methionine + NADPH + Phthiodolone → S-Adenosyl-L-homocysteine + NADP+ + Phthiocerol A in the cytosol. PHTHS, no gene assigned.

Genes: WP_093467265.1, WP_093467280.1, WP_093466451.1, WP_093470652.1

Subsystem: Membrane Metabolism